# Amino sugar and nucleotide sugar metabolism - Cellulomonas wangsupingiae
KEGG pathway cwn00520
Organism: Cellulomonas wangsupingiae (Prokaryotes > Bacteria > Actinomycetota > Cellulomonas)
Projected from a reference pathway through KEGG orthologs, so not all of it need apply to this organism.
Class: Metabolism > Carbohydrate metabolism

[UDP-MurNAc biosynthesis, Fru-6P => UDP-MurNAc (module M00995, complete in this genome)]
Step 1: D-Fructose 6-phosphate => D-Glucosamine 6-phosphate. L-Glutamine + D-Fructose 6-phosphate <=> L-Glutamate + D-Glucosamine 6-phosphate (R00768, EC 2.6.1.16). Catalysed by glutamine---fructose-6-phosphate transaminase (isomerizing): glmS (NP075_13595).
Step 2: D-Glucosamine 6-phosphate <=> alpha-D-Glucosamine 1-phosphate. alpha-D-Glucosamine 1-phosphate <=> D-Glucosamine 6-phosphate (R02060, EC 5.4.2.10). Catalysed by phosphoglucosamine mutase: glmM (NP075_13625).
Step 3: alpha-D-Glucosamine 1-phosphate => N-Acetyl-alpha-D-glucosamine 1-phosphate. Acetyl-CoA + alpha-D-Glucosamine 1-phosphate <=> CoA + N-Acetyl-alpha-D-glucosamine 1-phosphate (R05332, EC 2.3.1.157). Catalysed by bifunctional UDP-N-acetylglucosamine pyrophosphorylase / glucosamine-1-phosphate N-acetyltransferase: glmU (NP075_04520).
Step 4: N-Acetyl-alpha-D-glucosamine 1-phosphate => UDP-N-acetyl-alpha-D-glucosamine. UTP + N-Acetyl-alpha-D-glucosamine 1-phosphate <=> Diphosphate + UDP-N-acetyl-alpha-D-glucosamine (R00416, EC 2.7.7.23). Catalysed by bifunctional UDP-N-acetylglucosamine pyrophosphorylase / glucosamine-1-phosphate N-acetyltransferase: glmU.
Step 5: UDP-N-acetyl-alpha-D-glucosamine => UDP-N-acetyl-3-(1-carboxyvinyl)-D-glucosamine. Phosphoenolpyruvate + UDP-N-acetyl-alpha-D-glucosamine <=> UDP-N-acetyl-3-(1-carboxyvinyl)-D-glucosamine + Orthophosphate (R00660, EC 2.5.1.7). Catalysed by UDP-N-acetylglucosamine 1-carboxyvinyltransferase: murA (NP075_12070).
Step 6: UDP-N-acetyl-3-(1-carboxyvinyl)-D-glucosamine => UDP-N-acetylmuramate. UDP-N-acetylmuramate + NAD+ <=> UDP-N-acetyl-3-(1-carboxyvinyl)-D-glucosamine + NADH + H+ (R03191, EC 1.3.1.98). Catalysed by UDP-N-acetylmuramate dehydrogenase: NP075_13980. Alternatively: UDP-N-acetylmuramate + NADP+ <=> UDP-N-acetyl-3-(1-carboxyvinyl)-D-glucosamine + NADPH + H+ (R03192, EC 1.3.1.98). Catalysed by UDP-N-acetylmuramate dehydrogenase: NP075_13980.

[UDP-Glc biosynthesis, Glc => UDP-Glc (module M00549, complete in this genome)]
Step 1: alpha-D-Glucose => alpha-D-Glucose 6-phosphate. ATP + alpha-D-Glucose <=> ADP + alpha-D-Glucose 6-phosphate (R01786, EC 2.7.1.2). Catalysed by glucokinase: NP075_06640, NP075_10910. Alternatively: Polyphosphate + alpha-D-Glucose <=> Polyphosphate + alpha-D-Glucose 6-phosphate (R02189, EC 2.7.1.63). Catalysed by polyphosphate glucokinase: NP075_11180, NP075_13655.
Step 2: alpha-D-Glucose 6-phosphate <=> D-Glucose 1-phosphate. D-Glucose 1-phosphate <=> alpha-D-Glucose 6-phosphate (R00959, EC 5.4.2.2). Catalysed by phosphoglucomutase: pgm (NP075_16985).
Step 3: D-Glucose 1-phosphate <=> UDP-glucose. UTP + D-Glucose 1-phosphate <=> Diphosphate + UDP-glucose (R00289, EC 2.7.7.9). Catalysed by UTP--glucose-1-phosphate uridylyltransferase: NP075_04365.

[GDP-Man biosynthesis, Fru-6P => GDP-Man (module M01000, complete in this genome)]
Step 1: D-Fructose 6-phosphate <=> D-Mannose 6-phosphate. D-Mannose 6-phosphate <=> D-Fructose 6-phosphate (R00772, EC 5.3.1.8). Catalysed by mannose-6-phosphate isomerase: manA (NP075_12485).
Step 2: D-Mannose 6-phosphate <=> D-Mannose 1-phosphate (R01818, EC 5.4.2.8). Catalysed by phosphomannomutase: NP075_05260.
Step 3: D-Mannose 1-phosphate <=> GDP-mannose. GTP + D-Mannose 1-phosphate <=> Diphosphate + GDP-mannose (R00885, EC 2.7.7.13). Catalysed by mannose-1-phosphate guanylyltransferase: NP075_05200.

[UDP-Gal biosynthesis, Gal => UDP-Gal (module M00554, complete in this genome)]
Step 1: alpha-D-Galactose => alpha-D-Galactose 1-phosphate. ATP + alpha-D-Galactose <=> ADP + alpha-D-Galactose 1-phosphate (R01092, EC 2.7.1.6). Catalysed by galactokinase: galK (NP075_13000).
Step 2: alpha-D-Galactose 1-phosphate <=> UDP-alpha-D-galactose. UDP-glucose + alpha-D-Galactose 1-phosphate <=> D-Glucose 1-phosphate + UDP-alpha-D-galactose (R00955, EC 2.7.7.12). Catalysed by UDPglucose--hexose-1-phosphate uridylyltransferase: galT (NP075_12995).

[Further reactions]
- UDP-glucose => UDP-glucuronate. UDP-glucose + H2O + 2 NAD+ <=> UDP-glucuronate + 2 NADH + 2 H+ (R00286, EC 1.1.1.22). Catalysed by UDPglucose 6-dehydrogenase: NP075_03990, NP075_16990.
- UDP-glucose <=> UDP-alpha-D-galactose (R00291, EC 5.1.3.2). Catalysed by UDP-glucose 4-epimerase: galE (NP075_15095), galE (NP075_17275).
- D-Glucosamine 6-phosphate => D-Fructose 6-phosphate. D-Glucosamine 6-phosphate + H2O <=> D-Fructose 6-phosphate + Ammonia (R00765, EC 3.5.99.6). Catalysed by glucosamine-6-phosphate deaminase: nagB (NP075_06645).
- Chitin => N-Acetyl-D-glucosamine. Chitin + H2O <=> N-Acetyl-D-glucosamine + Chitin (R01206, EC 3.2.1.14). Catalysed by chitinase: NP075_14730.
- N-Acetyl-D-glucosamine 6-phosphate => D-Glucosamine 6-phosphate. N-Acetyl-D-glucosamine 6-phosphate + H2O <=> D-Glucosamine 6-phosphate + Acetate (R02059, EC 3.5.1.25). Catalysed by N-acetylglucosamine-6-phosphate deacetylase: NP075_05525.
- N-Acetyl-D-glucosamine => N-Acetyl-D-glucosamine 6-phosphate. Protein N(pi)-phospho-L-histidine + N-Acetyl-D-glucosamine <=> Protein histidine + N-Acetyl-D-glucosamine 6-phosphate (R05199, EC 2.7.1.193). Catalysed by sugar PTS system EIIA component: NP075_06890.
- Chitin => Chitobiose. Chitin + H2O <=> Chitobiose + Chitin (R02334, EC 3.2.1.14). Catalysed by chitinase: NP075_14730.
- Chitobiose => N-Acetyl-D-glucosamine. Chitobiose + H2O <=> 2 N-Acetyl-D-glucosamine (R00022, EC 3.2.1.52). Catalysed by beta-N-acetylhexosaminidase: NP075_15050; hexosaminidase: NP075_04375.
- N-Acetylmuramate => N-Acetylmuramic acid 6-phosphate. N-Acetylmuramate + Protein N(pi)-phospho-L-histidine <=> N-Acetylmuramic acid 6-phosphate + Protein histidine (R08559, EC 2.7.1.192). Catalysed by sugar PTS system EIIA component: NP075_06890.
- alpha-D-Glucose 6-phosphate <=> beta-D-Fructose 6-phosphate (R02740, EC 5.3.1.9). Catalysed by glucose-6-phosphate isomerase: pgi (NP075_06600).
- alpha-D-Glucose 6-phosphate <=> D-Fructose 6-phosphate (R13199, EC 5.3.1.9). Catalysed by glucose-6-phosphate isomerase: pgi.
- D-Glucose 1-phosphate <=> ADP-glucose. ATP + D-Glucose 1-phosphate <=> Diphosphate + ADP-glucose (R00948, EC 2.7.7.27). Catalysed by glucose-1-phosphate adenylyltransferase: NP075_08755.
- 1,4-beta-D-Xylan => D-Xylose. D-Xylose + 1,4-beta-D-Xylan <=> 1,4-beta-D-Xylan + H2O (R01433, EC 3.2.1.37). Catalysed by xylan 1,4-beta-xylosidase: NP075_04255, NP075_15745, NP075_16110.
- Arabinan => L-Arabinose. Arabinan + H2O <=> Arabinan + L-Arabinose (R01762, EC 3.2.1.55). Catalysed by alpha-L-arabinofuranosidase: NP075_15975, NP075_16520, NP075_18310; arabinoxylan arabinofuranohydrolase: NP075_02420.
- D-Fructose => D-Fructose 6-phosphate. ATP + D-Fructose <=> ADP + D-Fructose 6-phosphate (R00760, EC 2.7.1.4). Catalysed by fructokinase: NP075_04975, NP075_07090.
- D-Glucose => alpha-D-Glucose 6-phosphate. Protein N(pi)-phospho-L-histidine + D-Glucose <=> Protein histidine + alpha-D-Glucose 6-phosphate (R02738, EC 2.7.1.199). Catalysed by sugar PTS system EIIA component: NP075_06890.

[Other genes on the map]
- NP075_12300: GDP-mannose 4,6-dehydratase [K01711; EC 4.2.1.47]
- NP075_12305: GDP-mannose 4,6-dehydratase [K01711; EC 4.2.1.47]

[Compounds on the reference map, across all species]
UDP-glucose; D-Glucose; UDP-N-acetyl-alpha-D-glucosamine; UDP-alpha-D-galactose; D-Fructose 6-phosphate; D-Fructose; GDP-mannose; D-Glucose 1-phosphate; CMP-N-acetylneuraminate; N-Acetyl-D-glucosamine; D-Mannose; UDP-glucuronate; D-Xylose; UDP-D-xylose; D-Glucuronate; UDP-N-acetyl-D-galactosamine; D-Arabinose; L-Arabinose; alpha-D-Glucose; N-Acetylneuraminate; D-Mannose 6-phosphate; GDP-L-fucose; D-Glucosamine; D-Galacturonate; D-Glucosamine 6-phosphate; N-Acetyl-D-glucosamine 6-phosphate; GDP-glucose; alpha-D-Galactose 1-phosphate; Chitin; ADP-glucose; CDP-glucose; UDP-D-galacturonate; D-Mannose 1-phosphate; N-Acetyl-D-mannosamine; alpha-D-Glucose 6-phosphate; Pectin; Chitosan; UDP-L-arabinose; GDP-D-mannuronate; alpha-D-Galactose; Ferricytochrome b5; Ferrocytochrome b5; L-Fucose; UDP-N-acetylmuramate; N-Acetyl-D-galactosamine; UDP-N-acetyl-D-mannosamine; CDP-4-dehydro-6-deoxy-D-glucose; GDP-4-dehydro-6-deoxy-D-mannose; UDP-apiose; Chitobiose; CDP-abequose; UDP-L-rhamnose; GDP-L-galactose; 1,4-beta-D-Xylan; Arabinan; N-Acetylmuramate; GDP-6-deoxy-D-talose; L-Fucose 1-phosphate; GDP-6-deoxy-D-mannose; N-Glycoloyl-neuraminate; CDP-3,6-dideoxy-D-glucose; CDP-3,6-dideoxy-D-mannose; CMP-N-glycoloylneuraminate; UDP-alpha-D-galactofuranose; beta-L-Arabinose 1-phosphate; 1-Phospho-alpha-D-galacturonate; UDP-4-dehydro-6-deoxy-D-glucose; N-Acetyl-D-mannosamine 6-phosphate; CDP-4-dehydro-3,6-dideoxy-D-glucose; N-Acetyl-alpha-D-glucosamine 1-phosphate; UDP-N-acetyl-2-amino-2-deoxy-D-glucuronate; UDP-2-acetamido-4-dehydro-2,6-dideoxyglucose; UDP-2-acetamido-4-amino-2,4,6-trideoxy-alpha-D-glucose; UDP-N-acetyl-3-(1-carboxyvinyl)-D-glucosamine; D-Glucuronate 1-phosphate; D-Glucosaminide; alpha-D-Glucosamine 1-phosphate; UDP-N-acetyl-D-mannosaminouronate; N-Acetylneuraminate 9-phosphate; D-Galactosamine 6-phosphate; UDP-6-sulfoquinovose; UDP-N-acetyl-D-galactosaminuronic acid; GDP-L-gulose; UDP-L-Ara4N; UDP-L-Ara4FN; UDP-L-Ara4O; Undecaprenyl phosphate alpha-L-Ara4FN; Undecaprenyl phosphate alpha-L-Ara4N; alpha-D-Arabinopyranose 1-phosphate; N-Acetylmuramic acid 6-phosphate; GDP-D-arabinopyranose; CDP-4-dehydro-3,6-dideoxy-D-glucose epimer; CDP-ascarylose; UDP-4-keto-rhamnose; N-Acetyl-alpha-D-galactosamine 1-phosphate; UDP-L-arabinofuranose; UDP-2,3-diacetamido-2,3-dideoxy-alpha-D-glucuronate; UDP-2,3-diacetamido-2,3-dideoxy-alpha-D-mannuronate; 1,6-Anhydro-N-acetyl-beta-muramate; UDP-2-acetamido-2,6-dideoxy-beta-L-arabino-hexos-4-ulose; UDP-4-amino-4,6-dideoxy-N-acetyl-beta-L-altrosamine; UDP-2,4-bis(acetamido)-2,4,6-trideoxy-beta-L-altropyranose; 2,4-Bis(acetamido)-2,4,6-trideoxy-beta-L-altropyranose; Pseudaminic acid; CMP-pseudaminic acid; UDP-N,N'-diacetylbacillosamine; UDP-2-acetamido-3-amino-2,3-dideoxy-alpha-D-glucuronate; UDP-2-acetamido-2-deoxy-alpha-D-ribo-hex-3-uluronate; N,N'-Diacetyllegionaminate; CMP-N,N'-diacetyllegionaminate; 2,4-Diacetamido-2,4,6-trideoxy-D-mannopyranose; GDP-4-amino-4,6-dideoxy-alpha-D-mannose; GDP-4-acetamido-4,6-dideoxy-alpha-D-mannose; 3-Deoxy-D-glycero-D-galacto-non-2-ulopyranosonate; N-Acetylmuramic acid alpha-1-phosphate; 3-Deoxy-D-glycero-D-galacto-non-2-ulopyranosonate 9-phosphate; CMP-3-deoxy-D-glycero-D-galacto-non-2-ulopyranosonate; alpha-D-Galactosamine 1-phosphate

[Modules complete in this genome]
- UDP-Glc biosynthesis, Glc => UDP-Glc (M00549)
- UDP-Gal biosynthesis, Gal => UDP-Gal (M00554)
- UDP-GlcNAc biosynthesis, prokaryotes, Fru-6P => UDP-GlcNAc (M00909)
- UDP-MurNAc biosynthesis, Fru-6P => UDP-MurNAc (M00995)
- GDP-Man biosynthesis, Fru-6P => GDP-Man (M01000)

[Related pathways]
- Glycolysis / Gluconeogenesis; Pentose and glucuronate interconversions; Fructose and mannose metabolism; Galactose metabolism; Ascorbate and aldarate metabolism; Starch and sucrose metabolism; Polyketide sugar unit biosynthesis; Neomycin, kanamycin and gentamicin biosynthesis; Acarbose and validamycin biosynthesis; Peptidoglycan biosynthesis
